Polypeptide chain elongation in Cryptosporangium arvum DSM 44712

Class: Protein biosynthesis. Proteins placed by automatic annotation (unreviewed entries).

Other members. Genes: efp (CryarDRAFT_2439, A0A010Z1N5)
